AGORA2 Desulfovibrio sp 3 1 syn3, a genome-scale metabolic model of Desulfovibrio sp 3 1 syn3: subsystems with one or two reactions

1. 4 hydroxybenzoate carboxy lyase phenol forming
   4-hydroxybenzoate + H+ ⇌ CO2 + Phenol  (cytosol)
Subsystem: Aminobenzoate degradation

1. Acetyl Coenzyme A Acp Transacylase, EC 2.3.1.38
   acyl carrier protein + Acetyl-CoA ⇌ Acetyl-ACP + CoA  (cytosol)
   Genes: (457398.5.peg.1536 and 457398.5.peg.1740 and 457398.5.peg.1744 and 457398.5.peg.2846) or (457398.5.peg.1536 and 457398.5.peg.2846) or (457398.5.peg.1740 and 457398.5.peg.1744)
2. Malonyl Coenzyme A-Acp Transacylase, EC 2.3.1.85
   acyl carrier protein + Malonyl-CoA ⇌ CoA + Malonyl-[acyl-carrier protein]  (cytosol)
   Genes: 457398.5.peg.1572 or 457398.5.peg.1584 or 457398.5.peg.2286
Subsystem: Fatty acid oxidation

1. Aspartate 1-Decarboxylase, EC 4.1.1.11, 4.1.1.15
   L-aspartate + H+ → beta-alanine + CO2  (cytosol)
   Genes: 457398.5.1462.peg
Subsystem: Beta-alanine metabolism

1. 4-carboxymuconolactone decarboxylase, EC 4.1.1.44
   2-Carboxy-2,5-dihydro-5-oxofuran-2-acetate + H+ → 5-Oxo-4,5-dihydrofuran-2-acetate + CO2  (cytosol)
   Genes: 457398.5.peg.1299
Subsystem: Benzoate degradation

1. Coenzyme B:coenzyme M:methanophenazine oxidoreductase, EC 1.8.98.1
   CoM-S-S-CoB + Dihydromethanophenazine ⇌ Coenzyme B + Coenzyme M + Methanophenazine  (cytosol)
   Genes: (457398.5.peg.894 and 457398.5.peg.895 and 457398.5.peg.896) or 457398.5.peg.907
Subsystem: Methane metabolism

1. Dimethylallyltranstransferase, EC 2.5.1.1
   Dimethylallyl diphosphate + Isopentenyl diphosphate → Geranyl diphosphate + Diphosphate  (cytosol)
   Genes: 457398.5.peg.1418
2. Geranyltranstransferase, EC 2.5.1.10
   Geranyl diphosphate + Isopentenyl diphosphate → Farnesyl diphosphate + Diphosphate  (cytosol)
   Genes: 457398.5.peg.1418
Subsystem: Cholesterol metabolism

1. Glycogen phosphorylase, EC 2.4.1.1
   Glycogen + H+ + phosphate ⇌ D-Glucose 1-phosphate + glycogen(n-1)  (cytosol)
   Genes: 457398.5.peg.2380
2. Glucose-1-phosphate cytidylyltransferase (EC 2.7.7.33)
   CTP + D-Glucose 1-phosphate + H+ ⇌ CDPglucose + Diphosphate  (cytosol)
   Genes: 457398.5.peg.2830
Subsystem: Starch and sucrose metabolism

1. Glucose-1-Phosphate Thymidylyltransferase, EC 2.7.7.24
   dTTP + D-Glucose 1-phosphate + H+ → dTDP-glucose(2-) + Diphosphate  (cytosol)
   Genes: 457398.5.peg.1824
2. DTDPglucose 4, 6-Dehydratase, EC 4.2.1.46
   dTDP-glucose(2-) → dTDP-4-dehydro-6-deoxy-alpha-D-glucose(2-) + H2O  (cytosol)
   Genes: 457398.5.peg.1825
Subsystem: Nucleotide sugar metabolism

1. UTP-Glucose-1-Phosphate Uridylyltransferase, EC 2.7.7.9
   D-Glucose 1-phosphate + H+ + UTP ⇌ Diphosphate + UDPglucose  (cytosol)
   Genes: 457398.5.peg.2203
2. UDPglucose 4-Epimerase, EC 5.1.3.2
   UDPglucose ⇌ UDP-D-galactose(2-)  (cytosol)
   Genes: 457398.5.peg.423 or 457398.5.peg.520 or 457398.5.peg.673 or 457398.5.peg.735
Subsystem: Galactose metabolism

1. glutamyl-tRNA reductase, EC 1.2.1.70
   L-Glutamyl-tRNA(Glu) + H+ + NADPH → L-Glutamate 1-semialdehyde + NADP+ + tRNA (Glu)  (cytosol)
   Genes: 457398.5.peg.1413
2. Glutamyl-tRNA synthetase, EC 6.1.1.17
   ATP + L-glutamate + tRNA (Glu) → AMP + L-Glutamyl-tRNA(Glu) + Diphosphate  (cytosol)
   Genes: 457398.5.peg.947
Subsystem: tRNA Charging

1. Betaine reductase, EC 1.21.4.4
   glycine betaine + 2 H+ + NADH + phosphate → Acetyl phosphate + H2O + NAD+ + trimethylamine  (cytosol)
2. Glycine reductase, EC 1.21.4.2
   Glycine + 2 H+ + NADH + phosphate → Acetyl phosphate + H2O + NAD+ + Ammonium  (cytosol)
Subsystem: Stickland reaction

1. Carboxylic Acid Dissociation, EC 4.2.1.1
   CO2 + H2O ⇌ H+ + Bicarbonate  (cytosol)
Subsystem: Miscellaneous

1. phosphonoacetaldehyde hydrolase, EC 3.11.1.1
   H2O + Phosphonoacetaldehyde → Acetaldehyde + phosphate  (cytosol)
   Genes: 457398.5.peg.329
Subsystem: Aminophosphonate metabolism

1. Inorganic Diphosphatase, EC 3.6.1.1
   H2O + Diphosphate → H+ + 2 phosphate  (cytosol)
   Genes: 457398.5.peg.1402
Subsystem: Oxidative phosphorylation

1. NADPH protein-disulfide oxidoreductase
   NADP+ + Protein dithiol ⇌ H+ + NADPH + Protein disulfide  (cytosol)
   Genes: 457398.5.peg.1399
2. Peptide-methionine thioredoxin-disulfide S-oxidoreductase
   H2O + Peptide-L-methionine + Oxidized thioredoxin ⇌ Peptide-L-methionine (R)-S-oxide + Reduced thioredoxin  (cytosol)
   Genes: 457398.5.peg.2480
Subsystem: Others

1. RE1944, EC 2.3.1.65
   ATP + Lipoate ⇌ lipoyl-AMP(1-) + Diphosphate  (cytosol)
   Genes: 457398.5.peg.227
Subsystem: Lipoate metabolism

1. Selenophosphate Synthase, EC 2.7.9.3
   ATP + H2O + Selenide → AMP + phosphate + Selenophosphate  (cytosol)
   Genes: 457398.5.peg.2552
Subsystem: Selenoamino acid metabolism